Target: Gpr18
Organism: Mus musculus (translated from human by orthology)
Evidence: text mining, prediction, high-throughput screens or automatic expansion of pathway diagrams; not curated as such by hand
Identifier: Q8K1Z6
Protein name: N-arachidonyl glycine receptor

Text-mined or predicted regulation:
- Transcription factors without a cited paper, each regulates transcription of Gpr18: Batf, Bcl11a, Chd2, Ctbp2, E2f6, Ebf1, Egr1, Ep300, Irf4, Jund, Mef2a, Nanog, Nfkb1, Pax5, Rad21, Rxra, Smc3, Sp1, Tbp, Tcf12, Usf1, Usf2, Yy1, Zeb1 [ENCODE-distal]; Ctcf, Hnf4a [PAZAR, DoRothEA confidence D]; Kmt2a, Spib [ReMap, DoRothEA confidence D]; Mef2c [ENCODE-distal, ReMap, DoRothEA confidence D]; Spi1 [ENCODE-distal, ENCODE-proximal, PAZAR, DoRothEA confidence D]